Organism: Homo sapiens

Components:
1. TUBB4A (Tubulin beta-4A chain, UniProt P04350)
2. IRAK1 (Interleukin-1 receptor-associated kinase 1, UniProt P51617)
3. TUBA4A (Tubulin alpha-4A chain, UniProt P68366)
4. NME3 (Nucleoside diphosphate kinase C, UniProt Q13232)
5. TUBB2A (Tubulin beta-2A chain, UniProt Q13885)
6. TUBA1A (Tubulin alpha-1A chain, UniProt Q71U36)
7. TUBA1C (Tubulin alpha-1C chain, UniProt Q9BQE3)
8. TCP11L1 (T-complex protein 11-like protein 1, UniProt Q9NUJ3)
9. GGT7 (Glutathione hydrolase 7, UniProt Q9UJ14)

hu.MAP: huMAP3_05787.1
Evidence: machine learning method evidence used in automatic assertion (ECO:0008004)

Complex: Predicted complex GGT7-IRAK1-NME3-TCP11L1 and others
Complex Portal accession: CPX-12419